Isoleucine, leucine, valine biosynthesis in Streptococcus agalactiae 2603VR

Genome GCF_000007265.1 (Bacilli); 3 of 11 orthologous groups present.

- IlvB, Acetolactate synthase large subunit (COG0028; EC 2.2.1.6): SAG_RS08685 (WP_000140344.1, 560 aa)
- IlvE, Branched-chain amino acid aminotransferase (COG0115; EC 2.6.1.42): SAG_RS08485 (WP_000217780.1, 340 aa), SAG_RS10290 (WP_000546859.1, 571 aa)
- AspB, Alanine aminotransferase (COG0436; EC 2.6.1.2): SAG_RS02720 (WP_000171453.1, 391 aa), SAG_RS05450 (WP_000221826.1, 397 aa), SAG_RS10990 (WP_000688108.1, 403 aa)
Not found in this genome: IlvA (COG1171), IlvH (COG0440), IlvC (COG0059), IlvD (COG0129), LeuA (COG0119), LeuC (COG0065), LeuD (COG0066), TyrB (COG1448)
